Teichoic acid biosynthesis in Paenibacillus polysaccharolyticus

Class: Cell wall biogenesis. Proteins placed by automatic annotation (unreviewed entries).

Member: N-acetylglucosaminyldiphosphoundecaprenol N-acetyl-beta-D-mannosaminyltransferase (EC 2.4.1.187). Genes: SAMN05720606_11388 (A0A1G5K6X6)
  UDP-N-acetyl-alpha-D-mannosamine + N-acetyl-alpha-D-glucosaminyl-di-trans,octa-cis-undecaprenyl diphosphate = N-acetyl-beta-D-mannosaminyl-(1->4)-N-acetyl-alpha-D-glucosaminyl di-trans,octa-cis-undecaprenyl diphosphate + UDP + H(+) [RHEA:16053]
